N-acetylmuramate degradation in Neobacillus piezotolerans

Class: Amino-sugar metabolism. Proteins placed by automatic annotation (unreviewed entries).

Member: N-acetylmuramic acid 6-phosphate etherase (EC 4.2.1.126). Genes: murQ (DRW41_17350, A0A3D8GN62)
  N-acetyl-D-muramate 6-phosphate + H2O = N-acetyl-D-glucosamine 6-phosphate + (R)-lactate [RHEA:26410]
